Glycogen biosynthesis in Mucilaginibacter aquatilis

Class: Glycan biosynthesis. Proteins placed by automatic annotation (unreviewed entries).

Member: starch synthase (EC 2.4.1.21). Genes: glgA (GO816_06050, A0A6I4I6H8)
  [(1->4)-alpha-D-glucosyl](n) + ADP-alpha-D-glucose = [(1->4)-alpha-D-glucosyl](n+1) + ADP + H(+) [RHEA:18189]
Other members. Genes: glgB (GO816_16275, A0A6I4IRD5)
